Urate degradation in Burkholderia thailandensis E264

Class: Purine metabolism. Proteins placed by automatic annotation (unreviewed entries).

Sub-pathway: (S)-allantoin from urate
Step 3 of 3: 2-oxo-4-hydroxy-4-carboxy-5-ureidoimidazoline decarboxylase (EC 4.1.1.97). Genes: BTH_I2068 (Q2SWV7)
  5-hydroxy-2-oxo-4-ureido-2,5-dihydro-1H-imidazole-5-carboxylate + H(+) = (S)-allantoin + CO2 [RHEA:26301]

Not placed at a step:
Other members. Genes: fahA (BTH_I1398, Q2SYQ5), BTH_I0362 (Q2T1M9), BTH_II2200 (Q2T361), hpaG-2 (BTH_II1735, Q2T4H0), hpaG-1 (BTH_II1734, Q2T4H1), hpaH (BTH_II1730, Q2T4H5), BTH_II1603 (Q2T4V1), BTH_II1389 (Q2T5G4), BTH_II1322 (Q2T5N1)
